Isoleucine, leucine, valine biosynthesis in Euzebyella marina RN62

Genome GCF_003687485.1 (Bacteroidota); 10 of 11 orthologous groups present.

- IlvA, Threonine deaminase (COG1171; EC 4.3.1.19): D1013_RS12810 (WP_121849206.1, 416 aa), D1013_RS16630 (WP_121849899.1, 329 aa)
- IlvB, Acetolactate synthase large subunit (COG0028; EC 2.2.1.6): D1013_RS12835 (WP_121849211.1, 577 aa)
- IlvH, Acetolactate synthase small subunit (COG0440; EC 2.2.1.6): D1013_RS12820 (WP_121849208.1, 176 aa)
- IlvC, Ketol-acid reductoisomerase (COG0059; EC 1.1.1.86): D1013_RS12815 (WP_121849207.1, 491 aa)
- IlvD, Dihydroxyacid dehydratase (COG0129; EC 4.2.1.9): D1013_RS00630 (WP_121847043.1, 574 aa), D1013_RS12840 (WP_121849212.1, 560 aa)
- LeuA, Isopropylmalate synthase (COG0119; EC 2.3.3.13): D1013_RS11335 (WP_121848942.1, 390 aa), D1013_RS12780 (WP_121849200.1, 503 aa), D1013_RS15880 (WP_121849764.1, 288 aa)
- LeuC, 3-isopropylmalate dehydratase large subunit (COG0065; EC 4.2.1.33): D1013_RS12770 (WP_121849198.1, 472 aa)
- LeuD, 3-isopropylmalate dehydratase small subunit (COG0066; EC 4.2.1.33): D1013_RS12775 (WP_121849199.1, 198 aa)
- IlvE, Branched-chain amino acid aminotransferase (COG0115; EC 2.6.1.42): D1013_RS13635 (WP_121849358.1, 281 aa), D1013_RS16070 (WP_121849800.1, 354 aa)
- AspB, Alanine aminotransferase (COG0436; EC 2.6.1.2): D1013_RS01490 (WP_121847198.1, 385 aa), D1013_RS05430 (WP_121847902.1, 381 aa), D1013_RS05910 (WP_121847988.1, 402 aa), D1013_RS06175 (WP_121848039.1, 396 aa)
Not found in this genome: TyrB (COG1448)
